Glycolysis in Phytophthora aleatoria

Class: Carbohydrate degradation. Proteins placed by automatic annotation (unreviewed entries).

Sub-pathway: D-glyceraldehyde 3-phosphate from glycerone phosphate
Step 1 of 1: triose-phosphate isomerase (EC 5.3.1.1). Genes: JG688_00017850 (A0A8J5IS57)
  D-glyceraldehyde 3-phosphate = dihydroxyacetone phosphate [RHEA:18585]

Sub-pathway: pyruvate from D-glyceraldehyde 3-phosphate
Step 5 of 5: pyruvate kinase (EC 2.7.1.40). Genes: JG688_00013226 (A0A8J5IME3), JG688_00011907 (A0A8J5M0L2)
  pyruvate + ATP = phosphoenolpyruvate + ADP + H(+) [RHEA:18157]

Not placed at a step:
Other members. Genes: JG688_00000871 (A0A8J5IWJ1)
